One subsystem of 2662455.3 (emmamglass/ProbioticsAndWomensHealth), a genome-scale metabolic model of Paraclostridium dentum: 23 reactions and 28 genes.
The model file names no subsystems; reactions are grouped by the subsystem or pathway that their identifiers have in BiGG, VMH, KEGG or MetaCyc, so a group may be only a fragment of its pathway.
The model names genes by KEGG entries, such as psor:RSJ16_04365. These are probably homologs, not this organism's own genes.

1. Aspartate Kinase, EC 2.7.2.4
   ATP + L-Aspartate <-> 4-Phospho-L-aspartate + ADP  (cytosol)
   Genes: psor:RSJ16_04365

2. Aspartate-Semialdehyde Dehydrogenase, EC 1.2.1.11
   NADPH + H+ + 4-Phospho-L-aspartate <-> L-Aspartate4-semialdehyde + NADP + Phosphate  (cytosol)
   Genes: psor:RSJ16_05025 or kci:CKCE_0405

3. L-2,4-diaminobutyrate:2-oxoglutarate 4-aminotransferase, EC 2.6.1.-, 2.6.1.76
   L-Glutamate + L-Aspartate4-semialdehyde <-> 2-Oxoglutarate + L-2,4-Diaminobutyrate  (cytosol)
   Genes: mmob:F6R98_00885

4. Glycine Transaminase, EC 2.6.1.4, 2.6.1.44
   L-Glutamate + Glyoxalate <-> 2-Oxoglutarate + Glycine  (cytosol)
   Genes: pcl:Pcal_1612

5. Glycine-Cleavage Complex (Lipoylprotein), Mitochondrial, EC 1.4.4.2
   Lipoylprotein + Glycine + H+ <-> S-Aminomethyldihydrolipoylprotein + CO2  (cytosol)
   Genes: cdf:CD630_16570 or cdc:CD196_1581

6. S-Aminomethyldihydrolipoylprotein:(6S)-Tetrahydrofolate Aminomethyltransferase (Ammonia-Forming), EC 2.1.2.10
   Tetrahydrofolate + S-Aminomethyldihydrolipoylprotein <-> NH3 + 5-10-Methylenetetrahydrofolate + Dihydrolipolprotein  (cytosol)
   Genes: tex:Teth514_0232

7. 5,10-Methylenetetrahydrofolate:glycine hydroxymethyltransferase, EC 2.1.2.1
   L-Serine + Tetrahydrofolate <-> H2O + Glycine + 5-10-Methylenetetrahydrofolate  (cytosol)
   Genes: psor:RSJ16_15355

8. Acetyl-Coa:Glycine C-Acetyltransferase, EC 2.3.1.29
   Acetyl-CoA + Glycine <-> CoA + L-2-Amino-acetoacetate  (cytosol)
   Genes: psor:RSJ16_17340

9. L-Threonine:NAD+ oxidoreductase, EC 1.1.1.103
   NAD + L-Threonine <-> L-2-Amino-acetoacetate + NADH + H+  (cytosol)
   Genes: spib:G8759_17270

10. Serine--Glyoxylate Aminotransferase, EC 2.6.1.45
   Glyoxalate + L-Serine <-> Hydroxypyruvate + Glycine  (cytosol)
   Genes: pcl:Pcal_1612

11. Arginine-Glycine Transamidinase, EC 2.1.4.1
   Glycine + L-Arginine <-> Glycocyamine + Ornithine  (cytosol)
   Genes: pmad:BAY61_05430

12. Serine--Pyruvate Aminotransferase, EC 2.6.1.51
   Pyruvate + L-Serine <-> L-Alanine + Hydroxypyruvate  (cytosol)
   Genes: pcl:Pcal_1612

13. dihydrolipoylprotein:NAD+ oxidoreductase, EC 1.8.1.4
   Dihydrolipolprotein + NAD <-> NADH + H+ + Lipoylprotein  (cytosol)
   Genes: psor:RSJ16_15735

14. L-2,4-diaminobutanoate carboxy-lyase, EC 4.1.1.86
   L-2,4-Diaminobutyrate + H+ -> 1,3-Propanediamine + CO2  (cytosol)
   Genes: carg:RSJ17_17315

15. D-Serine Ammonia-Lyase, EC 4.3.1.18
   D-Serine -> NH3 + Pyruvate  (cytosol)
   Genes: pspo:PSPO_b1264

16. L-O-Phosphoserine phosphohydrolase, EC 3.1.3.3
   phosphoserine + H2O -> Phosphate + L-Serine  (cytosol)
   Genes: psor:RSJ16_09645

17. L-Serine Ammonia-Lyase, EC 4.2.1.13, 4.3.1.17, 4.3.1.19
   L-Serine -> NH3 + Pyruvate  (cytosol)
   Genes: psor:RSJ16_03225 or psor:RSJ16_03220 or psor:RSJ16_03210

18. O-Phospho-L-homoserine phospho-lyase (adding water), EC 4.2.3.1, 4.2.99.2
   O-Phospho-L-homoserine + H2O -> L-Threonine + Phosphate  (cytosol)
   Genes: barb:AOA66_1099 or tsl:A3L11_05310

19. L-serine dehydratase, EC 4.3.1.19
   L-Threonine -> NH3 + 2-Oxobutyrate  (cytosol)
   Genes: psor:RSJ16_03210

20. Creatine amidinohydrolase, EC 3.5.3.3
   Creatine + H2O -> Sarcosine + Urea  (cytosol)
   Genes: apm:HIMB5_00002710

21. SARCOX-RXN, EC 1.5.3.1
   H2O + O2 + Sarcosine -> H2O2 + Glycine + Formaldehyde  (cytosol)
   Genes: ctc:CTC_02435

22. R09800, EC 3.5.4.44
   Ectoine + H2O <-> (2S)-2-acetamido-4-aminobutanoate  (cytosol)
   Genes: bco:Bcell_3360 or bkw:BkAM31D_11445 or same:SAMCFNEI73_pB0218 or keb:GXN75_13265

23. Phosphoglycerate Dehydrogenase, EC 1.1.1.95
   NAD + 3-Phosphoglycerate <-> 3-Phosphonooxypyruvate + NADH + H+  (cytosol)
   Genes: lacy:A4V08_32635

Genes: psor:RSJ16_03225, psor:RSJ16_03220, psor:RSJ16_03210, psor:RSJ16_04365, pspo:PSPO_b1264, psor:RSJ16_09645, barb:AOA66_1099, tsl:A3L11_05310, psor:RSJ16_05025, kci:CKCE_0405, cdf:CD630_16570, cdc:CD196_1581, spib:G8759_17270, psor:RSJ16_15735, psor:RSJ16_15355, carg:RSJ17_17315, psor:RSJ16_17340, apm:HIMB5_00002710, tex:Teth514_0232, pcl:Pcal_1612, bco:Bcell_3360, bkw:BkAM31D_11445, same:SAMCFNEI73_pB0218, keb:GXN75_13265, lacy:A4V08_32635, ctc:CTC_02435, pmad:BAY61_05430, mmob:F6R98_00885

Subsystem: Glycine, serine and threonine metabolism